EMBL GEMs Comamonas granuli NBRC 101663: Alanine and Aspartate Metabolism
Organism: Comamonas granuli NBRC 101663
9 reactions and 14 genes.
The model file names no subsystems; reactions are grouped by the subsystem or pathway that their identifiers have in BiGG, VMH, KEGG or MetaCyc, so a group may be only a fragment of its pathway.

- L-Alanine <=> D-Alanine in the cytosol. Alanine racemase (EC 5.1.1.1), encoded by WP_042422275.1.
- D-Alanine + FAD + H2O => FADH2 + Ammonium + Pyruvate in the cytosol. D-Amino acid dehydrogenase (EC 1.4.99.1), encoded by WP_042421053.1.
- 2-Oxoglutarate + L-Alanine <=> L-Glutamate + Pyruvate in the cytosol. L-alanine transaminase (EC 2.6.1.2), encoded by WP_042422431.1 or WP_042428484.1 or WP_042429237.1.
- 2-Oxoglutarate + L-Aspartate <=> L-Glutamate + Oxaloacetate in the cytosol. Aspartate transaminase (EC 2.6.1.1), encoded by WP_042422508.1 or WP_042422984.1 or WP_042428061.1 or WP_042428484.1 or WP_042429237.1 or WP_084690705.1.
- L-Alanine + Oxaloacetate <=> L-Aspartate + Pyruvate in the cytosol. E L-alanine-alpha-keto acid aminotransferase (EC 2.6.1.12), encoded by WP_042425739.1.
- L-Aspartate + H2O + O2 => Hydrogen peroxide + Ammonium + Oxaloacetate in the cytosol. L-aspartate oxidase (EC 1.4.3.2), encoded by WP_042426306.1.
- L-Aspartate => Fumarate + Ammonium in the cytosol. L-aspartase (EC 4.3.1.1), encoded by WP_042425951.1.
- 4-Phospho-L-aspartate + H+ + NADPH => L-Aspartate 4-semialdehyde + NADP+ + Phosphate in the cytosol. Aspartate semialdehyde dehydrogenase  irreversible (EC 1.2.1.11), encoded by WP_042425114.1.
- L-Asparagine + H2O => L-Aspartate + Ammonium in the periplasm. L-asparaginase (EC 3.5.1.38), encoded by WP_042423010.1.